A KEGG organism pathway
Organism: Ruegeria conchae (Prokaryotes > Bacteria > Alphaproteobacteria > Ruegeria)
Genes are placed on KEGG's reference pathway by orthology. The organism may not use every step.

Interactions and regulation (reference wiring, genes placed by orthology)
  Key: -> activation, -| inhibition, => induced expression, =| repressed expression, --- binding, -+- dissociation, ..> indirect effect, -/- lost interaction, ... state change.
  Orthophosphate is linked to the complex of pstB + pstA + pstC + K3740_08545 [pstS]/K3740_18440 [pstS] (relation type not given)
  Tungstate is linked to the complex of K3740_06960 [tupC] + K3740_06955 [tupB] + K3740_06965 [tupA] (relation type not given)
  Orthophosphoric monoester is linked to the complex of phnC + phnE + phnD (relation type not given)
  Capsular polysaccharide is linked to the complex of K3740_13160 [kpsT] + K3740_13165 [kpsE] (relation type not given)
  Taurine is linked to the complex of K3740_22395 [tauB] + K3740_22390 [tauC] + K3740_22400 [tauA] (relation type not given)
  Spermidine/Putrescine is linked to the complex of K3740_03315 [potA] group (K3740_03315 [potA], K3740_04965 [potA], K3740_21035 [potA], K3740_21070 [potA]) + K3740_03305 [potB] group (K3740_03305 [potB], K3740_04975 [potB], K3740_21045 [potB], K3740_21080 [potB]) + K3740_03310 [potC] group (K3740_03310 [potC], K3740_04970 [potC], K3740_21040 [potC], K3740_21085 [potC]) + K3740_03320 [potD] group (K3740_03320 [potD], K3740_04980 [potD], K3740_21050 [potD], K3740_21075 [potD]) (relation type not given)
  Thiamine is linked to the complex of K3740_19365 [thiQ] + K3740_19360 [thiP] + thiB (relation type not given)
  Fe3+ is linked to the complex of K3740_09705 [afuC]/K3740_17255 [afuC] + K3740_17250 [afuB]/K3740_18515 [afuB] + K3740_15070 [afuA]/K3740_17245 [afuA] (relation type not given)
  Molybdate is linked to the complex of modC + modB + modA (relation type not given)
  L-Amino acid is linked to the complex of K3740_02610 [aapP]/K3740_22105 [aapP] + K3740_02605 [aapM] + K3740_02600 [aapQ] + K3740_02595 [aapJ] (relation type not given)
  Lipoprotein is linked to the complex of K3740_11220 [lolD] + K3740_11225 [lolC_E_F] (relation type not given)
  Putrescine is linked to the complex of K3740_16075 [potI] + K3740_16085 [potG] + K3740_16090 [potF] + K3740_16080 [potH] (relation type not given)
  Lipopolysaccharide is linked to the complex of lptB + lptG + lptF (relation type not given)
  Heme is linked to the complex of ccmA + ccmB + K3740_10735 [ccmC] (relation type not given)
  Maltose/Maltodextrin is linked to ugpC group (ugpC, K3740_04440 [malK], K3740_06715 [malK], K3740_20365 [msmX], K3740_20460 [msmX], K3740_20465 [msmX]) (relation type not given)
  Betaine/Choline/L-Proline is linked to the complex of K3740_04955 [proV]/K3740_11190 [proV]/K3740_20155 [proV] + K3740_04960 [proW]/K3740_11185 [proW] + K3740_11195 [proX]/K3740_20150 [proX] (relation type not given)
  Galactose oligosaccharide/Cyclomaltodextrin/Maltodextrin is linked to ugpC group (relation type not given)
  L-Valine/L-Leucine/L-Isoleucine is linked to the complex of K3740_02195 [livF] group (K3740_02195 [livF], K3740_03195 [livF], K3740_05075 [livF], K3740_08250 [livF], K3740_08605 [livF], K3740_18505 [livF]) + K3740_02190 [livG] group (K3740_02190 [livG], K3740_03185 [livG], K3740_05070 [livG], K3740_08255 [livG], K3740_08600 [livG], K3740_18480 [livG]) + K3740_03205 [livM] group (K3740_03205 [livM], K3740_05065 [livM], K3740_08260 [livM], K3740_08615 [livM], K3740_18495 [livM]) + K3740_02180 [livH] group (K3740_02180 [livH], K3740_03200 [livH], K3740_05060 [livH], K3740_08265 [livH], K3740_08610 [livH], K3740_18485 [livH]) + K3740_02175 [livK] group (K3740_02175 [livK], K3740_03190 [livK], K3740_05055 [livK], K3740_08240 [livK], K3740_08595 [livK], K3740_18500 [livK]) (relation type not given)
  Melibiose/Raffinose/Isomaltotriose is linked to the complex of K3740_20365 [msmX] group (ugpC, K3740_20365 [msmX], K3740_20460 [msmX], K3740_20465 [msmX]) + K3740_06725 [msmG] + K3740_06730 [msmF] + K3740_06735 [msmE] (relation type not given)
  Mannitol/D-Sorbitol is linked to the complex of ugpC group + K3740_04445 [smoG] + K3740_04450 [smoF] + K3740_04455 [smoE] (relation type not given)
  Urea is linked to the complex of urtE + urtD + urtC + urtB + urtA (relation type not given)
  Sucrose/Maltose/alpha,alpha-Trehalose is linked to the complex of K3740_04405 [aglE] + K3740_20365 [msmX] group + K3740_04415 [aglG] + K3740_04410 [aglF] (relation type not given)
  Oligopeptide is linked to the complex of K3740_22260 [oppC] + oppB + K3740_22250 [oppA] (relation type not given)
  alpha,alpha-Trehalose/Maltose is linked to ugpC/K3740_04440 [malK]/K3740_06715 [malK] (relation type not given)
  Cellobiose is linked to K3740_20365 [msmX] group (relation type not given)
  alpha-1,5-L-Arabinobiose/alpha-1,5-L-Arabinotriose/alpha-1,5-L-Arabinotetraose is linked to K3740_20365 [msmX] group (relation type not given)
  Chitobiose is linked to K3740_20365 [msmX] group (relation type not given)
  Phospholipid is linked to the complex of K3740_09580 [mlaF]/K3740_22195 [mlaF] + K3740_09575 [mlaE]/K3740_22190 [mlaE] + K3740_16785 [mlaC] + mlaD/K3740_22200 [mlaD] (relation type not given)
  D-Glucose/D-Mannose is linked to the complex of K3740_20365 [msmX] group + K3740_16795 [gtsC] + K3740_16800 [gtsB] + K3740_16805 [gtsA] (relation type not given)
  Adenosine/Inosine/Uridine is linked to the complex of K3740_01595 [bmpA] group (K3740_01595 [bmpA], K3740_03140 [bmpA], K3740_12390 [bmpA], K3740_12590 [bmpA]) + K3740_01580 [nupC]/K3740_03160 [nupC]/K3740_12585 [nupC] + K3740_01590 [nupA]/K3740_03150 [nupA]/K3740_12575 [nupA] + K3740_01585 [nupB]/K3740_03155 [nupB]/K3740_12580 [nupB] (relation type not given)
  Zinc cation is linked to the complex of K3740_21430 [znuC] + K3740_21425 [znuB] + K3740_21440 [znuA] (relation type not given)
  Zinc cation/Manganese/Fe2+ is linked to the complex of K3740_16415 [troB] + K3740_16405 [troD] + K3740_16410 [troC] + K3740_16420 [troA] (relation type not given)
  D-Xylose is linked to the complex of K3740_20395 [xylG] + K3740_20400 [xylH] + xylF (relation type not given)
  D-Galactofuranose is linked to the complex of K3740_04660 [ytfQ] + K3740_04665 [ytfR] + K3740_04670 [ytfT]/K3740_04675 [ytfT] (relation type not given)
  Cobalt ion is linked to the complex of cbiQ + cbiM + K3740_19515 [cbiO] (relation type not given)
  Nickel is linked to the complex of cbiQ + cbiM + K3740_19515 [cbiO] + K3740_19535 [cbiK] (relation type not given)
  Biotin is linked to K3740_10670 [bioY]/K3740_16175 [bioY] (relation type not given)
  D-Fructose is linked to the complex of K3740_20260 [frcA] + K3740_20265 [frcC] + K3740_20270 [frcB] (relation type not given)
  Biotin is linked to K3740_10670 [bioY]/K3740_16175 [bioY] (relation type not given)
  sn-Glycerol 3-phosphate is linked to the complex of K3740_19455 [ugpC] + ugpE + ugpA + ugpB (relation type not given)
  Glycerol is linked to the complex of K3740_20535 [glpS] + K3740_20550 [glpQ] + K3740_20545 [glpP] + K3740_20530 [glpV] + K3740_20540 [glpT] (relation type not given)

Genes
  K3740_06965: extracellular solute-binding protein [K05772]
  K3740_06955: ABC transporter permease [K05773]
  K3740_06960: ATP-binding cassette domain-containing protein [K06857; EC 7.3.2.6]
  K3740_22400: ABC transporter substrate-binding protein [K15551]
  K3740_22390: ABC transporter permease subunit [K15552]
  K3740_22395: ABC transporter ATP-binding protein [K10831; EC 7.6.2.7]
  modA (K3740_02210): molybdate ABC transporter substrate-binding protein [K02020]
  modB (K3740_02215): molybdate ABC transporter permease subunit [K02018]
  modC (K3740_02220): molybdenum ABC transporter ATP-binding protein [K02017; EC 7.3.2.5]
  K3740_15070: extracellular solute-binding protein [K02012]
  K3740_17245: ABC transporter substrate-binding protein [K02012]
  K3740_17250: iron ABC transporter permease [K02011]
  K3740_18515: iron ABC transporter permease [K02011]
  K3740_09705: ABC transporter ATP-binding protein [K02010; EC 7.2.2.7]
  K3740_17255: ABC transporter ATP-binding protein [K02010; EC 7.2.2.7]
  thiB (K3740_19355): thiamine ABC transporter substrate binding subunit [K02064]
  K3740_19360: thiamine/thiamine pyrophosphate ABC transporter permease ThiP [K02063]
  K3740_19365: ATP-binding cassette domain-containing protein [K02062; EC 7.6.2.15]
  K3740_03320: extracellular solute-binding protein [K11069]
  K3740_04980: extracellular solute-binding protein [K11069]
  K3740_21050: spermidine/putrescine ABC transporter substrate-binding protein [K11069]
  K3740_21075: spermidine/putrescine ABC transporter substrate-binding protein [K11069]
  K3740_03310: ABC transporter permease [K11070]
  K3740_04970: ABC transporter permease [K11070]
  K3740_21040: ABC transporter permease [K11070]
  K3740_21085: ABC transporter permease [K11070]
  K3740_03305: ABC transporter permease [K11071]
  K3740_04975: ABC transporter permease [K11071]
  K3740_21045: ABC transporter permease [K11071]
  K3740_21080: ABC transporter permease [K11071]
  K3740_03315: ABC transporter ATP-binding protein [K11072; EC 7.6.2.11]
  K3740_04965: ABC transporter ATP-binding protein [K11072; EC 7.6.2.11]
  K3740_21035: ABC transporter ATP-binding protein [K11072; EC 7.6.2.11]
  K3740_21070: ABC transporter ATP-binding protein [K11072; EC 7.6.2.11]
  K3740_16090: polyamine ABC transporter substrate-binding protein [K11073]
  K3740_16075: ABC transporter permease [K11074]
  K3740_16080: ABC transporter permease subunit [K11075]
  K3740_16085: ABC transporter ATP-binding protein [K11076; EC 7.6.2.16]
  K3740_11195: ABC transporter substrate-binding protein [K02002]
  K3740_20150: ABC transporter substrate-binding protein [K02002]
  K3740_04960: ABC transporter permease subunit [K02001]
  K3740_11185: ABC transporter permease subunit [K02001]
  K3740_04955: glycine betaine/L-proline ABC transporter ATP-binding protein [K02000; EC 7.6.2.9]
  K3740_11190: betaine/proline/choline family ABC transporter ATP-binding protein [K02000; EC 7.6.2.9]
  K3740_20155: glycine betaine/L-proline ABC transporter ATP-binding protein [K02000; EC 7.6.2.9]
  K3740_04440: ABC transporter ATP-binding protein [K10111; EC 7.5.2.-]
  K3740_06715: ABC transporter ATP-binding protein [K10111; EC 7.5.2.-]
  ugpC (K3740_20520): sn-glycerol-3-phosphate ABC transporter ATP-binding protein UgpC [K10111; EC 7.5.2.-]
  ugpC (K3740_22320): sn-glycerol-3-phosphate ABC transporter ATP-binding protein UgpC [K10111; EC 7.5.2.-]
  ugpC (K3740_16790): sn-glycerol-3-phosphate ABC transporter ATP-binding protein UgpC [K10112; EC 7.5.2.-]
  K3740_20365: ABC transporter ATP-binding protein [K10112; EC 7.5.2.-]
  K3740_20460: ABC transporter ATP-binding protein [K10112; EC 7.5.2.-]
  K3740_20465: ABC transporter ATP-binding protein [K10112; EC 7.5.2.-]
  K3740_06735: ABC transporter substrate-binding protein [K10117]
  K3740_06730: sugar ABC transporter permease [K10118]
  K3740_06725: carbohydrate ABC transporter permease [K10119]
  K3740_04455: sugar ABC transporter substrate-binding protein [K10227]
  K3740_04450: sugar ABC transporter permease [K10228]
  K3740_04445: carbohydrate ABC transporter permease [K10229]
  K3740_04405: ABC transporter substrate-binding protein [K10232]
  K3740_04410: sugar ABC transporter permease [K10233]
  K3740_04415: carbohydrate ABC transporter permease [K10234]
  ugpC (K3740_04425): sn-glycerol-3-phosphate ABC transporter ATP-binding protein UgpC [K10235]
  K3740_16785: ABC transporter substrate-binding protein [K07323]
  mlaD (K3740_12480): outer membrane lipid asymmetry maintenance protein MlaD [K02067]
  K3740_22200: MCE family protein [K02067]
  K3740_09575: ABC transporter permease [K02066]
  K3740_22190: MlaE family lipid ABC transporter permease subunit [K02066]
  K3740_09580: ATP-binding cassette domain-containing protein [K02065]
  K3740_22195: ABC transporter ATP-binding protein [K02065]
  K3740_01595: BMP family ABC transporter substrate-binding protein [K07335]
  K3740_03140: BMP family protein [K07335]
  K3740_12390: BMP family ABC transporter substrate-binding protein [K07335]
  K3740_12590: BMP family ABC transporter substrate-binding protein [K07335]
  K3740_01585: ABC transporter permease [K23535]
  K3740_03155: ABC transporter permease [K23535]
  K3740_12580: ABC transporter permease [K23535]
  K3740_01580: ABC transporter permease [K23536]
  K3740_03160: ABC transporter permease [K23536]
  K3740_12585: ABC transporter permease [K23536]
  K3740_01590: ABC transporter ATP-binding protein [K23537]
  K3740_03150: ABC transporter ATP-binding protein [K23537]
  K3740_12575: ABC transporter ATP-binding protein [K23537]
  K3740_16805: ABC transporter substrate-binding protein [K17315]
  K3740_16800: sugar ABC transporter permease [K17316]
  K3740_16795: carbohydrate ABC transporter permease [K17317]
  K3740_04660: ABC transporter substrate-binding protein [K23508]
  K3740_04670: ABC transporter permease [K23509]
  K3740_04675: ABC transporter permease [K23509]
  K3740_04665: sugar ABC transporter ATP-binding protein [K10820; EC 7.5.2.9]
  xylF (K3740_20405): D-xylose ABC transporter substrate-binding protein [K10543]
  K3740_20400: sugar ABC transporter permease [K10544]
  K3740_20395: ATP-binding cassette domain-containing protein [K10545; EC 7.5.2.10]
  K3740_20270: sugar ABC transporter substrate-binding protein [K10552]
  K3740_20265: ABC transporter permease [K10553]
  K3740_20260: ATP-binding cassette domain-containing protein [K10554]
  K3740_20530: ABC transporter substrate-binding protein [K17321]
  K3740_20545: sugar ABC transporter permease [K17322]
  K3740_20550: carbohydrate ABC transporter permease [K17323]
  K3740_20535: ABC transporter ATP-binding protein [K17324]
  K3740_20540: ABC transporter ATP-binding protein [K17325]
  ugpB (K3740_19440): sn-glycerol-3-phosphate ABC transporter substrate-binding protein UgpB [K05813]
  ugpA (K3740_19445): sn-glycerol-3-phosphate ABC transporter permease UgpA [K05814]
  ugpE (K3740_19450): sn-glycerol-3-phosphate ABC transporter permease UgpE [K05815]
  K3740_19455: sn-glycerol-3-phosphate import ATP-binding protein UgpC [K05816; EC 7.6.2.10]
  K3740_08545: substrate-binding domain-containing protein [K02040]
  K3740_18440: substrate-binding domain-containing protein [K02040]
  pstC (K3740_08540): phosphate ABC transporter permease subunit PstC [K02037]
  pstA (K3740_08535): phosphate ABC transporter permease PstA [K02038]
  pstB (K3740_08530): phosphate ABC transporter ATP-binding protein PstB [K02036; EC 7.3.2.1]
  phnD (K3740_17235): phosphate/phosphite/phosphonate ABC transporter substrate-binding protein [K02044]
  phnE (K3740_17220): phosphonate ABC transporter, permease protein PhnE [K02042]
  phnE (K3740_17225): phosphonate ABC transporter, permease protein PhnE [K02042]
  phnC (K3740_17230): phosphonate ABC transporter ATP-binding protein [K02041; EC 7.3.2.2]
  K3740_02595: amino acid ABC transporter substrate-binding protein [K09969]
  K3740_02600: ABC transporter permease subunit [K09970]
  K3740_02605: amino acid ABC transporter permease [K09971]
  K3740_02610: amino acid ABC transporter ATP-binding protein [K09972; EC 7.4.2.1]
  K3740_22105: amino acid ABC transporter ATP-binding protein [K09972; EC 7.4.2.1]
  K3740_02175: substrate-binding protein [K01999]
  K3740_03190: ABC transporter substrate-binding protein [K01999]
  K3740_05055: ABC transporter substrate-binding protein [K01999]
  K3740_08240: ABC transporter substrate-binding protein [K01999]
  K3740_08595: ABC transporter substrate-binding protein [K01999]
  K3740_18500: ABC transporter substrate-binding protein [K01999]
  K3740_02180: branched-chain amino acid ABC transporter permease [K01997]
  K3740_03200: branched-chain amino acid ABC transporter permease [K01997]
  K3740_05060: branched-chain amino acid ABC transporter permease [K01997]
  K3740_08265: branched-chain amino acid ABC transporter permease [K01997]
  K3740_08610: branched-chain amino acid ABC transporter permease [K01997]
  K3740_18485: branched-chain amino acid ABC transporter permease [K01997]
  K3740_03205: branched-chain amino acid ABC transporter permease [K01998]
  K3740_05065: branched-chain amino acid ABC transporter permease [K01998]
  K3740_08260: branched-chain amino acid ABC transporter permease [K01998]
  K3740_08615: branched-chain amino acid ABC transporter permease [K01998]
  K3740_18495: branched-chain amino acid ABC transporter permease [K01998]
  K3740_02190: ABC transporter ATP-binding protein [K01995]
  K3740_03185: ABC transporter ATP-binding protein [K01995]
  K3740_05070: ABC transporter ATP-binding protein [K01995]
  K3740_08255: ABC transporter ATP-binding protein [K01995]
  K3740_08600: ABC transporter ATP-binding protein [K01995]
  K3740_18480: ABC transporter ATP-binding protein [K01995]
  K3740_02195: ABC transporter ATP-binding protein [K01996]
  K3740_03195: ABC transporter ATP-binding protein [K01996]
  K3740_05075: ABC transporter ATP-binding protein [K01996]
  K3740_08250: ABC transporter ATP-binding protein [K01996]
  K3740_08605: ABC transporter ATP-binding protein [K01996]
  K3740_18505: ABC transporter ATP-binding protein [K01996]
  urtA (K3740_03270): urea ABC transporter substrate-binding protein [K11959]
  urtB (K3740_03275): urea ABC transporter permease subunit UrtB [K11960]
  urtC (K3740_03280): urea ABC transporter permease subunit UrtC [K11961]
  urtD (K3740_03285): urea ABC transporter ATP-binding protein UrtD [K11962]
  urtE (K3740_03290): urea ABC transporter ATP-binding subunit UrtE [K11963]
  K3740_22250: peptide ABC transporter substrate-binding protein [K15580]
  oppB (K3740_22255): oligopeptide ABC transporter permease OppB [K15581]
  K3740_22260: ABC transporter permease subunit [K15582]
  K3740_15525: extracellular solute-binding protein [K13893]
  K3740_15520: microcin C ABC transporter permease YejB [K13894]
  K3740_15515: ABC transporter permease [K13895]
  K3740_15510: ABC transporter ATP-binding protein [K13896]
  K3740_21440: zinc ABC transporter substrate-binding protein [K09815]
  K3740_21425: metal ABC transporter permease [K09816]
  K3740_21430: metal ABC transporter ATP-binding protein [K09817; EC 7.2.2.20]
  K3740_16420: zinc ABC transporter substrate-binding protein [K11707]
  K3740_16410: metal ABC transporter permease [K11708]
  K3740_16405: metal ABC transporter permease [K11709]
  K3740_16415: metal ABC transporter ATP-binding protein [K11710; EC 7.2.2.5]
  cbiM (K3740_19530): cobalt transporter CbiM [K02007]
  cbiQ (K3740_19520): cobalt ECF transporter T component CbiQ [K02008]
  K3740_19515: energy-coupling factor ABC transporter ATP-binding protein [K02006]
  K3740_19535: DUF4198 domain-containing protein [K10094]
  K3740_10670: biotin transporter BioY [K03523]
  K3740_16175: biotin transporter BioY [K03523]
  K3740_13165: capsule biosynthesis protein [K10107]
  K3740_13160: ATP-binding cassette domain-containing protein [K09689; EC 7.6.2.12]
  K3740_11225: lipoprotein-releasing ABC transporter permease subunit [K09808]
  K3740_11220: ABC transporter ATP-binding protein [K09810; EC 7.6.2.-]
  ccmD (K3740_10730): heme exporter protein CcmD [K02196]
  K3740_10735: heme ABC transporter permease [K02195]
  ccmB (K3740_10740): heme exporter protein CcmB [K02194]
  ccmA (K3740_10745): heme ABC exporter ATP-binding protein CcmA [K02193; EC 7.6.2.5]
  lptF (K3740_04330): LPS export ABC transporter permease LptF [K07091]
  lptG (K3740_09805): LPS export ABC transporter permease LptG [K11720]
  lptB (K3740_19105): LPS export ABC transporter ATP-binding protein [K06861; EC 7.5.2.5]
  K3740_17710: ABC transporter permease [K19341]
  K3740_17705: ABC transporter ATP-binding protein [K19340]
  K3740_01395: cell division protein FtsX [K09811]
  K3740_01390: ATP-binding cassette domain-containing protein [K09812]
  K3740_20605: ABC transporter ATP-binding protein/permease [K11085; EC 7.5.2.6]
  K3740_10825: ABC transporter ATP-binding protein/permease [K24821]
  K3740_18355: ABC transporter ATP-binding protein/permease [K18893]
  K3740_22160: type I secretion system permease/ATPase [K12541]
  K3740_05460: type I secretion system permease/ATPase [K12536]
  K3740_22135: type I secretion system permease/ATPase [K12536]

This pathway is ABC transporters - Ruegeria conchae.
KEGG pathway rcon02010
Class: Environmental Information Processing > Membrane transport

The ATP-binding cassette (ABC) transporters form one of the largest known protein families, and are widespread in bacteria, archaea, and eukaryotes. They couple ATP hydrolysis to active transport of a wide variety of substrates such as ions, sugars, lipids, sterols, peptides, proteins, and drugs. The structure of a prokaryotic ABC transporter usually consists of three components; typically two integral membrane proteins each having six transmembrane segments, two peripheral proteins that bind and hydrolyze ATP, and a periplasmic (or lipoprotein) substrate-binding protein. Many of the genes for the three components form operons as in fact observed in many bacterial and archaeal genomes. On the other hand, in a typical eukaryotic ABC transporter, the membrane spanning protein and the ATP-binding protein are fused, forming a multi-domain protein with the membrane-spanning domain (MSD) and the nucleotide-binding domain (NBD).
